Organism: Mycolicibacterium elephantis DSM 44368. Proteins placed by automatic annotation (unreviewed entries).

Other members. Genes: MELE44368_26430 (A0A439DN70), MELE44368_23900 (A0A439DQV6), MELE44368_22585 (A0A439DSC7), MELE44368_15305 (A0A439DWU2), MELE44368_15310 (A0A439DWV2), MELE44368_02025 (A0A439E0R3), MELE44368_02055 (A0A439E0R6), MELE44368_02030 (A0A439E0W5)

Pathway: mycobactin biosynthesis (siderophore biosynthesis) in Mycolicibacterium elephantis DSM 44368.
